# Human cytomegalovirus infection - Ochotona princeps (American pika)
KEGG pathway opi05163
Organism: Ochotona princeps (American pika) (Eukaryotes > Animals > Mammals > Lagomorpha)
Genes are placed on KEGG's reference pathway by orthology. The organism may not use every step.
Class: Human Diseases > Infectious disease: viral

Human cytomegalovirus (HCMV) is an enveloped, double-stranded DNA virus that is a member of beta-herpesvirus family. HCMV is best known for causing significant morbidity and mortality in immunocompromised populations. As with other herpesviruses, HCMV gB and gH/gL envelope glycoproteins are essential for virus entry. HCMV gB could activate the PDGFRA, and induce activation of the oncogenic PI3-K/AKT pathway. Though it is unlikely that HCMV by itself can act as an oncogenic factor, HCMV may have an oncomodulatory role, to catalyze an oncogenic process that has already been initiated. US28, one of the four HCMV-encoded vGPCRs (US27, US28, UL33 and UL78), also has a specific role in the oncomodulatory properties. In addition, HCMV has developed numerous mechanisms for manipulating the host immune system. The virally encoded US2, US3, US6 and US11 gene products all interfere with major histocompatibility complex (MHC) class I antigen presentation. HCMV encodes several immediate early (IE) antiapoptotic proteins (IE1, IE2, vMIA and vICA). These proteins might avoid immune clearance of infected tumor cells by cytotoxic lymphocytes and NK cells.

Interactions and regulation (reference wiring, genes placed by orthology):
- PDGFRA activates PIK3CA group (PIK3CA, PIK3CB, PIK3CD, PIK3R1, PIK3R3, PIK3R2) and GRB2.
- GRB2 activates SOS2/SOS1.
- SOS2/SOS1 activates HRAS/KRAS/NRAS.
- HRAS/KRAS/NRAS activates RAF1.
- RAF1 activates MAP2K1/MAP2K2/105942099 [MAP2K2] by phosphorylation.
- MAP2K1/MAP2K2/105942099 [MAP2K2] activates MAPK3/101525427 [ERK] by phosphorylation.
- MAPK3/101525427 [ERK] activates ELK1 and SP1.
- PIK3CA group activates Phosphatidylinositol-3,4,5-trisphosphate.
- Phosphatidylinositol-3,4,5-trisphosphate activates AKT1/AKT3/AKT2.
- AKT1/AKT3/AKT2 activates IKBKG/CHUK/IKBKB by phosphorylation.
- AKT1/AKT3/AKT2 inhibits the complex of TSC2 + TSC1.
- The complex of TSC2 + TSC1 inhibits RHEB.
- RHEB activates MTOR.
- MTOR inhibits EIF4EBP1 by phosphorylation.
- MTOR activates RPS6KB2/RPS6KB1 by phosphorylation.
- IKBKG/CHUK/IKBKB indirectly activates NFKB1/RELA.
- TNF activates TNFRSF1A.
- TNFRSF1A activates the complex of RIPK1 + TRADD + TRAF5 + TRAF2.
- The complex of RIPK1 + TRADD + TRAF5 + TRAF2 activates CHUK/IKBKB/IKBKG.
- CHUK/IKBKB/IKBKG phosphorylates NFKBIA.
- NFKBIA dissociates from NFKB1/RELA.
- NFKB1/RELA induces expression of 101528497 [CCL2], CCL5, CXCL8 and IL6.
- The complex of ITGAV + ITGB3 activates SRC.
- SRC activates RAC1 group (RAC1, RAC2, RAC3, 101527518 [RAC1]).
- RAC1 group inhibits RHOA/101535305 [RHOA].
- CGAS activates Cyclic GMP-AMP.
- Cyclic GMP-AMP activates STING1.
- STING1 activates TBK1.
- TBK1 activates IRF3 by phosphorylation.
- IRF3 induces expression of 101532843 [IFNA]/101533081 [IFNA] and IFNB1.
- IL1B activates IL1R1.
- IL1R1 indirectly activates CHUK/IKBKB/IKBKG.
- GNB1 group (GNB1, GNB2, GNB3, GNB4, GNB5, GNG2, GNG3, GNG4, GNG5, GNG7, GNG8, GNG10, GNG11, GNG12, GNG14, GNG13, GNGT1, GNGT2) activates PIK3CA group.
- AKT1/AKT3/AKT2 activates CHUK/IKBKB/IKBKG by phosphorylation.
- GNA11/101517012 [GNAQ] activates PLCB3 group (PLCB3, PLCB1, PLCB4, PLCB2).
- PLCB3 group activates D-myo-Inositol 1,4,5-trisphosphate and Diacylglycerol.
- D-myo-Inositol 1,4,5-trisphosphate activates ITPR1/ITPR2/ITPR3.
- Calcium cation activates CALM1 group (CALM1, CALM3, CALML4, CALM2, CALML5, CALML3).
- CALM1 group binds PPP3CC group (PPP3CC, PPP3CB, PPP3CA, PPP3R1, PPP3R2).
- PPP3CC group activates NFATC1 group (NFATC1, NFATC2, NFATC3, NFATC4) by dephosphorylation.
- NFATC1 group induces expression of CXCL8 and PTGS2.
- PTGS2 indirectly activates Prostaglandin E2.
- Prostaglandin E2 activates PTGER1 group (PTGER1, PTGER2, PTGER3, PTGER4).
- PTGER1 group activates 101526074 [GNAS], GNAI1 group (GNAI1, GNAI3, GNAI2, GNAO1) and GNB1 group.
- PIK3CA group indirectly activates AKT1/AKT3/AKT2.
- AKT1/AKT3/AKT2 inhibits GSK3B.
- GSK3B inhibits CTNNB1.
- CTNNB1 induces expression of CCND1 and MYC.
- GNAI1 group inhibits ADCY1 group (ADCY1, ADCY2, ADCY3, ADCY4, ADCY5, ADCY6, ADCY7, ADCY8, ADCY9).
- ADCY1 group indirectly activates PRKACA/PRKACB/101525119 [PKA].
- PRKACA/PRKACB/101525119 [PKA] indirectly activates CTNNB1.
- 101526074 [GNAS] activates ADCY1 group.
- GNA12/GNA13 activates ARHGEF1 group (ARHGEF1, ARHGEF11, ARHGEF12, AKAP13).
- ARHGEF1 group activates RHOA/101535305 [RHOA].
- RHOA/101535305 [RHOA] activates ROCK1/ROCK2.
- ROCK1/ROCK2 activates CTNNB1.
- IL6 activates IL6R.
- IL6R activates JAK1.
- JAK1 activates STAT3.
- STAT3 induces expression of CCND1, PTGS2 and VEGFA.
- GNB1 group activates PLCB3 group.
- GNB1 group indirectly activates RHOA/101535305 [RHOA].
- RHOA/101535305 [RHOA] indirectly activates MAP2K6.
- MAP2K6 activates MAPK11 group (MAPK11, MAPK12, MAPK14, MAPK13).
- MAPK11 group indirectly activates CREB1 group (CREB1, ATF2, ATF4, CREB3L4, CREB3L2, CREB3L1, CREB3, CREB3L3, CREB5, ATF6B).
- CXCL12 activates CXCR4.
- CXCR4 activates GNB1 group.
- PRKACA/PRKACB/101525119 [PKA] activates CREB1 group.
- Calcium cation activates PRKCA/PRKCB/PRKCG.
- PRKCA/PRKCB/PRKCG indirectly activates PTK2B.
- PTK2B activates the complex of PTK2 + CRKL/CRK + BCAR1 + PXN.
- IL10RA/101524105 [IL10RB] activates JAK1.
- The complex of TAP1/TAP2 + TAPBP binds the complex of PDIA3 + CALR/101523445 [CALR].
- The complex of PDIA3 + CALR/101523445 [CALR] binds 101518025 [MHC1] group (101518025 [MHC1], 101519479 [MHC1], 101519729 [MHC1], 101519974 [MHC1], 101520226 [MHC1], 101520475 [MHC1], 101520712 [MHC1], 101520958 [MHC1], 101523650 [MHC1], 101523895 [MHC1], 101524843 [MHC1], 101525080 [MHC1], 101525155 [MHC1], 101527525 [MHC1], 101531661 [MHC1], 101533457 [MHC1], 101533688 [MHC1], 101534182 [MHC1], 101534674 [MHC1], 101535416 [MHC1]).
- 101518025 [MHC1] group binds B2M.
- 101531644 [CDKN2A] inhibits MDM2/101533416 [MDM2].
- MDM2/101533416 [MDM2] inhibits TP53.
- TP53 induces expression of CDKN1A.
- CDKN1A inhibits the complex of CDK4/CDK6 + CCND1.
- The complex of CDK4/CDK6 + CCND1 phosphorylates RB1.
- RB1 dissociates from E2F1/E2F2/E2F3.
- CCL5 activates CCR3/CCR5/101535188 [CCR1].
- 101531644 [CDKN2A] inhibits the complex of CDK4/CDK6 + CCND1.
- TNFRSF1A binds TRADD.
- TRADD activates FADD.
- FADD activates CASP8.
- CASP8 activates BID and CASP3.
- BID activates BAX and BAK1.
- BAK1 activates 101519014 [CYC] group (101519014 [CYC], 101526617 [CYC], 101527226 [CYC], 105941493 [CYC], 105941968 [CYC]).
- 101519014 [CYC] group activates CASP9.
- CASP9 activates CASP3.
- BAX activates 101519014 [CYC] group.
- FASLG activates FAS.
- FAS activates FADD.

Genes:
- PIK3CA (101519449): phosphatidylinositol 4,5-bisphosphate 3-kinase catalytic subunit alpha isoform [K00922; EC 2.7.1.153]
- PIK3CB (101533024): phosphatidylinositol 4,5-bisphosphate 3-kinase catalytic subunit beta isoform [K00922; EC 2.7.1.153]
- PIK3CD (101533851): phosphatidylinositol 4,5-bisphosphate 3-kinase catalytic subunit delta isoform isoform X3 [K00922; EC 2.7.1.153]
- CDK4 (101530437): cyclin-dependent kinase 4 [K02089; EC 2.7.11.22]
- CDK6 (101530682): cyclin-dependent kinase 6 [K02091; EC 2.7.11.22]
- CTNNB1 (101528934): catenin beta-1 isoform X1 [K02105]
- BAX (101517703): apoptosis regulator BAX [K02159]
- CALM1 (101516106): calmodulin-1 isoform X1 [K02183]
- CALM3 (101516467): calmodulin-3 [K02183]
- CALML4 (101519171): calmodulin-like protein 4 [K02183]
- CALM2 (101522293): calmodulin-2 isoform X1 [K02183]
- CALML5 (101529054): calmodulin-like protein 5 [K02183]
- CALML3 (101529298): calmodulin-like protein 3 [K02183]
- CASP3 (101531640): caspase-3 isoform X1 [K02187; EC 3.4.22.56]
- FADD (101521668): FAS-associated death domain protein [K02373]
- NFKB1 (101531611): LOW QUALITY PROTEIN: nuclear factor NF-kappa-B p105 subunit [K02580]
- PIK3R1 (101517982): phosphatidylinositol 3-kinase regulatory subunit alpha isoform X1 [K02649]
- PIK3R3 (101528030): phosphatidylinositol 3-kinase regulatory subunit gamma isoform X1 [K02649]
- PIK3R2 (101532354): phosphatidylinositol 3-kinase regulatory subunit beta [K02649]
- PRKCA (101523549): protein kinase C alpha type [K02677; EC 2.7.11.13]
- HRAS (101531636): GTPase HRas [K02833]
- RIPK1 (101525469): receptor-interacting serine/threonine-protein kinase 1 [K02861; EC 2.7.11.1]
- GSK3B (101533693): glycogen synthase kinase-3 beta isoform X1 [K03083; EC 2.7.11.26]
- SOS2 (101525349): son of sevenless homolog 2 isoform X1 [K03099]
- SOS1 (101534610): son of sevenless homolog 1 isoform X1 [K03099]
- TNF (101525561): tumor necrosis factor isoform X2 [K03156]
- TNFRSF1A (101530319): tumor necrosis factor receptor superfamily member 1A [K03158]
- TRADD (101518461): tumor necrosis factor receptor type 1-associated DEATH domain protein [K03171]
- TRAF2 (101527835): TNF receptor-associated factor 2 isoform X2 [K03173; EC 2.3.2.27]
- 101535188: C-C chemokine receptor type 1 [K04176]
- CCR3 (101528301): C-C chemokine receptor type 3 [K04178]
- CCR5 (101535443): C-C chemokine receptor type 5 [K04180]
- CXCR4 (101532462): C-X-C chemokine receptor type 4 [K04189]
- PTGER1 (101535801): prostaglandin E2 receptor EP1 subtype [K04258]
- PTGER2 (101529940): prostaglandin E2 receptor EP2 subtype [K04259]
- PTGER3 (101535590): prostaglandin E2 receptor EP3 subtype [K04260]
- PTGER4 (101535837): prostaglandin E2 receptor EP4 subtype [K04261]
- PRKACA (101516221): cAMP-dependent protein kinase catalytic subunit alpha [K04345; EC 2.7.11.11]
- 101525119: cAMP-dependent protein kinase catalytic subunit alpha-like [K04345; EC 2.7.11.11]
- PRKACB (101534210): cAMP-dependent protein kinase catalytic subunit beta isoform X1 [K04345; EC 2.7.11.11]
- GNA12 (101525794): guanine nucleotide-binding protein subunit alpha-12 isoform X1 [K04346]
- GNG12 (101519866): guanine nucleotide-binding protein G(I)/G(S)/G(O) subunit gamma-12 [K04347]
- GNG14 (101524512): putative guanine nucleotide-binding protein G(I)/G(S)/G(O) subunit gamma-14 [K04347]
- PPP3CC (101520360): serine/threonine-protein phosphatase 2B catalytic subunit gamma isoform [K04348; EC 3.1.3.16]
- PPP3CB (101525028): serine/threonine-protein phosphatase 2B catalytic subunit beta isoform isoform X2 [K04348; EC 3.1.3.16]
- PPP3CA (101532074): serine/threonine-protein phosphatase 2B catalytic subunit alpha isoform isoform X1 [K04348; EC 3.1.3.16]
- PDGFRA (101516125): platelet-derived growth factor receptor alpha [K04363; EC 2.7.10.1]
- GRB2 (101531037): growth factor receptor-bound protein 2 isoform X1 [K04364]
- RAF1 (101534290): RAF proto-oncogene serine/threonine-protein kinase isoform X2 [K04366; EC 2.7.11.1]
- MAP2K1 (101533612): dual specificity mitogen-activated protein kinase kinase 1 [K04368; EC 2.7.12.2]
- MAP2K2 (101529486): dual specificity mitogen-activated protein kinase kinase 2 [K04369; EC 2.7.12.2]
- 105942099: LOW QUALITY PROTEIN: dual specificity mitogen-activated protein kinase kinase 2-like [K04369; EC 2.7.12.2]
- 101525427: mitogen-activated protein kinase 1 [K04371; EC 2.7.11.24]
- MAPK3 (101530701): mitogen-activated protein kinase 3 isoform X1 [K04371; EC 2.7.11.24]
- ATF4 (101521567): cyclic AMP-dependent transcription factor ATF-4 [K04374]
- ELK1 (101530378): ETS domain-containing protein Elk-1 [K04375]
- MYC (101522285): myc proto-oncogene protein [K04377]
- IL1R1 (101519459): interleukin-1 receptor type 1 [K04386]
- FASLG (101528266): tumor necrosis factor ligand superfamily member 6 [K04389]
- FAS (101528938): tumor necrosis factor receptor superfamily member 6 [K04390]
- 101527518: ras-related C3 botulinum toxin substrate 1-like [K04392]
- RAC1 (101532428): ras-related C3 botulinum toxin substrate 1 [K04392]
- CASP8 (101521762): caspase-8 [K04398; EC 3.4.22.61]
- CASP9 (101526499): caspase-9 [K04399; EC 3.4.22.62]
- MAP2K6 (101519949): dual specificity mitogen-activated protein kinase kinase 6 [K04433; EC 2.7.12.2]
- CRKL (101519209): crk-like protein [K04438]
- CRK (101527001): adapter molecule crk isoform X1 [K04438]
- MAPK11 (101524339): mitogen-activated protein kinase 11 [K04441; EC 2.7.11.24]
- MAPK12 (101524571): mitogen-activated protein kinase 12 isoform X1 [K04441; EC 2.7.11.24]
- MAPK14 (101525120): mitogen-activated protein kinase 14 isoform X1 [K04441; EC 2.7.11.24]
- MAPK13 (101525684): mitogen-activated protein kinase 13 [K04441; EC 2.7.11.24]
- NFATC1 (101518851): nuclear factor of activated T-cells, cytoplasmic 1 [K04446]
- ATF2 (101526116): cyclic AMP-dependent transcription factor ATF-2 isoform X1 [K04450]
- TP53 (101528346): cellular tumor antigen p53 [K04451]
- AKT1 (101519021): RAC-alpha serine/threonine-protein kinase [K04456; EC 2.7.11.1]
- AKT3 (101525801): RAC-gamma serine/threonine-protein kinase isoform X1 [K04456; EC 2.7.11.1]
- AKT2 (101533296): RAC-beta serine/threonine-protein kinase [K04456; EC 2.7.11.1]
- CHUK (101536073): inhibitor of nuclear factor kappa-B kinase subunit alpha [K04467; EC 2.7.11.10]
- CCND1 (101531631): G1/S-specific cyclin-D1 isoform X2 [K04503]
- RHOA (101525255): transforming protein RhoA isoform X1 [K04513]
- 101535305: transforming protein RhoA-like isoform X1 [K04513]
- ROCK1 (101530829): rho-associated protein kinase 1 [K04514; EC 2.7.11.39]
- IL1B (101529213): interleukin-1 beta [K04519]
- GNAO1 (101524943): guanine nucleotide-binding protein G(o) subunit alpha isoform X1 [K04534]
- GNB1 (101525483): guanine nucleotide-binding protein G(I)/G(S)/G(T) subunit beta-1 [K04536]
- GNB2 (101529615): guanine nucleotide-binding protein G(I)/G(S)/G(T) subunit beta-2 [K04537]
- GNB4 (101530547): guanine nucleotide-binding protein subunit beta-4 [K04538]
- GNB5 (101532346): guanine nucleotide-binding protein subunit beta-5 [K04539]
- GNG3 (101528746): guanine nucleotide-binding protein G(I)/G(S)/G(O) subunit gamma-3 [K04540]
- GNG4 (101531710): guanine nucleotide-binding protein G(I)/G(S)/G(O) subunit gamma-4 [K04541]
- GNG5 (101521396): guanine nucleotide-binding protein G(I)/G(S)/G(O) subunit gamma-5 [K04542]
- GNG7 (101516538): guanine nucleotide-binding protein G(I)/G(S)/G(O) subunit gamma-7 [K04543]
- GNG8 (101516227): guanine nucleotide-binding protein G(I)/G(S)/G(O) subunit gamma-8 [K04544]
- GNG10 (101531323): guanine nucleotide-binding protein G(I)/G(S)/G(O) subunit gamma-10 [K04545]
- GNG11 (101531879): guanine nucleotide-binding protein G(I)/G(S)/G(O) subunit gamma-11 [K04546]
- GNG13 (101535404): guanine nucleotide-binding protein G(I)/G(S)/G(O) subunit gamma-13 [K04547]
- GNGT1 (101531647): guanine nucleotide-binding protein G(T) subunit gamma-T1 [K04548]
- GNGT2 (101534148): guanine nucleotide-binding protein G(I)/G(S)/G(O) subunit gamma-T2 [K04549]
- GNAI1 (101516368): guanine nucleotide-binding protein G(i) subunit alpha-1 [K04630]
- GNAI3 (101525340): guanine nucleotide-binding protein G(i) subunit alpha [K04630]
- GNAI2 (101531957): guanine nucleotide-binding protein G(i) subunit alpha-2 [K04630]
- 101526074: neuroendocrine secretory protein 55-like [K04632]
- 101517012: guanine nucleotide-binding protein G(q) subunit alpha [K04634]
- GNA11 (101518174): guanine nucleotide-binding protein subunit alpha-11 [K04635]
- GNA13 (101522146): guanine nucleotide-binding protein subunit alpha-13 isoform X1 [K04639]
- SP1 (101533630): transcription factor Sp1 isoform X1 [K04684]
- RPS6KB2 (101526118): ribosomal protein S6 kinase beta-2 [K04688; EC 2.7.11.1]
- RPS6KB1 (101528246): ribosomal protein S6 kinase beta-1 isoform X1 [K04688; EC 2.7.11.1]
- STAT3 (101528287): signal transducer and activator of transcription 3 isoform X2 [K04692]
- BID (101530204): LOW QUALITY PROTEIN: BH3-interacting domain death agonist [K04726]
- NFKBIA (101536420): NF-kappa-B inhibitor alpha [K04734]
- RELA (101530066): transcription factor p65 [K04735]
- ITPR1 (101524859): inositol 1,4,5-trisphosphate receptor type 1 [K04958]
- ITPR2 (101526097): inositol 1,4,5-trisphosphate receptor type 2 [K04959]
- ITPR3 (101516441): inositol 1,4,5-trisphosphate receptor type 3 isoform X2 [K04960]
- CXCR2 (101532421): C-X-C chemokine receptor type 2 [K05050]
- IL6R (101520675): interleukin-6 receptor subunit alpha [K05055]
- IL10RA (101519857): interleukin 10 receptor alpha [K05134]
- 101524105: interleukin 10 receptor beta [K05135]
- IL6 (101531329): interleukin-6 precursor [K05405]
- 101523213: C-C motif chemokine 3-like [K05408]
- 101534565: C-C motif chemokine 3 [K05408]
- TBK1 (101524697): serine/threonine-protein kinase TBK1 [K05410; EC 2.7.11.10]
- IRF3 (101528748): interferon regulatory factor 3 [K05411]
- 101532843: interferon alpha [K05414]
- 101533081: interferon alpha [K05414]
- IFNB1 (101533318): interferon beta [K05415]
- VEGFA (101523058): vascular endothelial growth factor A isoform X1 [K05448]
- CX3CL1 (101523842): fractalkine [K05508]
- TAP1 (101535942): antigen peptide transporter 1 [K05653; EC 7.4.2.14]
- TAP2 (101535473): antigen peptide transporter 2 [K05654; EC 7.4.2.14]
- SRC (101517070): proto-oncogene tyrosine-protein kinase Src isoform X2 [K05704; EC 2.7.10.2]
- PTK2 (101527700): focal adhesion kinase 1 isoform X21 [K05725; EC 2.7.10.2]
- BCAR1 (101522546): breast cancer anti-estrogen resistance protein 1 [K05726]
- PXN (101523218): paxillin isoform X1 [K05760]
- PLCB3 (101520538): 1-phosphatidylinositol 4,5-bisphosphate phosphodiesterase beta-3 isoform X2 [K05858; EC 3.1.4.11]
- PLCB1 (101524349): 1-phosphatidylinositol 4,5-bisphosphate phosphodiesterase beta-1 isoform X1 [K05858; EC 3.1.4.11]
- PLCB4 (101524739): 1-phosphatidylinositol 4,5-bisphosphate phosphodiesterase beta-4 isoform X1 [K05858; EC 3.1.4.11]
- PLCB2 (101529337): 1-phosphatidylinositol 4,5-bisphosphate phosphodiesterase beta-2 [K05858; EC 3.1.4.11]
- CREB1 (101532574): cyclic AMP-responsive element-binding protein 1 isoform X1 [K05870]
- PTK2B (101526211): protein-tyrosine kinase 2-beta isoform X1 [K05871; EC 2.7.10.2]
- PPP3R1 (101516165): calcineurin subunit B type 1 isoform X1 [K06268]
- PPP3R2 (101517961): calcineurin subunit B type 2 [K06268]
- ITGAV (101535157): integrin alpha-V [K06487]
- ITGB3 (101535964): integrin beta-3 [K06493]
- RB1 (101517612): retinoblastoma-associated protein [K06618]
- E2F3 (101536117): transcription factor E2F3 [K06620]
- 101531644: cyclin-dependent kinase inhibitor 2A [K06621]
- CDKN1A (101522490): cyclin-dependent kinase inhibitor 1 [K06625]
- MDM2 (101519018): LOW QUALITY PROTEIN: E3 ubiquitin-protein ligase Mdm2 [K06643; EC 2.3.2.27]
- 101533416: LOW QUALITY PROTEIN: E3 ubiquitin-protein ligase Mdm2-like [K06643; EC 2.3.2.27]
- 101518025: RLA class I histocompatibility antigen, alpha chain 11/11-like [K06751]
- 101519479: class I histocompatibility antigen, Gogo-B*0101 alpha chain-like isoform X1 [K06751]
- 101519729: H-2 class I histocompatibility antigen, Q9 alpha chain-like [K06751]
- 101519974: H-2 class I histocompatibility antigen, Q9 alpha chain-like [K06751]
- 101520226: class I histocompatibility antigen, Gogo-B*0103 alpha chain-like [K06751]
- 101520475: LOW QUALITY PROTEIN: putative HLA class I histocompatibility antigen, alpha chain H [K06751]
- 101520712: putative HLA class I histocompatibility antigen, alpha chain H [K06751]
- 101520958: patr class I histocompatibility antigen, B-2 alpha chain-like [K06751]
- 101523650: HLA class I histocompatibility antigen, alpha chain G-like [K06751]
- 101523895: class I histocompatibility antigen, Gogo-B*0103 alpha chain-like isoform X1 [K06751]
- 101524843: HLA class I histocompatibility antigen, A alpha chain-like [K06751]
- 101525080: HLA class I histocompatibility antigen, A alpha chain-like [K06751]
- 101525155: class I histocompatibility antigen, Gogo-B*0103 alpha chain-like isoform X2 [K06751]
- 101527525: patr class I histocompatibility antigen, A-2 alpha chain-like [K06751]
- 101531661: H-2 class I histocompatibility antigen, Q10 alpha chain-like [K06751]
- 101533457: RLA class I histocompatibility antigen, alpha chain 11/11-like [K06751]
- 101533688: HLA class I histocompatibility antigen, B alpha chain-like [K06751]
- 101534182: HLA class I histocompatibility antigen, B alpha chain-like isoform X1 [K06751]
- 101534674: HLA class I histocompatibility antigen, A alpha chain-like isoform X1 [K06751]
- 101535416: HLA class I histocompatibility antigen, B alpha chain-like [K06751]
- MTOR (101525384): serine/threonine-protein kinase mTOR [K07203; EC 2.7.11.1]
- EIF4EBP1 (101532982): eukaryotic translation initiation factor 4E-binding protein 1 [K07205]
- TSC1 (101520687): hamartin [K07206]
- TSC2 (101519464): tuberin isoform X2 [K07207]
- RHEB (101535564): GTP-binding protein Rheb [K07208]
- IKBKB (101517015): inhibitor of nuclear factor kappa-B kinase subunit beta isoform X1 [K07209; EC 2.7.11.10]
- IKBKG (101535976): NF-kappa-B essential modulator [K07210]
- ARHGEF12 (101524556): rho guanine nucleotide exchange factor 12 [K07532]
- GNB3 (101536793): guanine nucleotide-binding protein G(I)/G(S)/G(T) subunit beta-3 isoform X1 [K07825]
- GNG2 (101528942): guanine nucleotide-binding protein G(I)/G(S)/G(O) subunit gamma-2 [K07826]
- KRAS (101534080): GTPase KRas isoform X1 [K07827]
- NRAS (101524465): GTPase NRas [K07828]
- RAC2 (101531979): ras-related C3 botulinum toxin substrate 2 isoform X1 [K07860]
- RAC3 (101529472): ras-related C3 botulinum toxin substrate 3 [K07861]
- ADCY1 (101533323): adenylate cyclase type 1 [K08041; EC 4.6.1.1]
- ADCY2 (101528674): adenylate cyclase type 2 [K08042; EC 4.6.1.1]
- ADCY3 (101529277): adenylate cyclase type 3 isoform X1 [K08043; EC 4.6.1.1]
- ADCY4 (101527552): adenylate cyclase type 4 isoform X2 [K08044; EC 4.6.1.1]
- ADCY5 (101526286): adenylate cyclase type 5 [K08045; EC 4.6.1.1]
- ADCY6 (101528764): adenylate cyclase type 6 isoform X1 [K08046; EC 4.6.1.1]
- ADCY7 (101519430): adenylate cyclase type 7 [K08047; EC 4.6.1.1]
- ADCY8 (101523667): adenylate cyclase type 8 isoform X1 [K08048; EC 4.6.1.1]
- ADCY9 (101517485): adenylate cyclase type 9 [K08049; EC 4.6.1.1]
- B2M (101519332): beta-2-microglobulin [K08055]
- PDIA3 (101520793): protein disulfide-isomerase A3 [K08056; EC 5.3.4.1]
- CALR (101518973): calreticulin [K08057]
- 101523445: calreticulin [K08057]
- TAPBP (101517580): tapasin [K08058]
- 101519014: cytochrome c [K08738]
- 101526617: cytochrome c [K08738]
- 101527226: cytochrome c [K08738]
- 105941493: cytochrome c [K08738]
- 105941968: cytochrome c [K08738]
- CREB5 (101534608): cyclic AMP-responsive element-binding protein 5 isoform X1 [K09047]
- CREB3L4 (101523446): cyclic AMP-responsive element-binding protein 3-like protein 4 isoform X1 [K09048]
- CREB3L2 (101531761): cyclic AMP-responsive element-binding protein 3-like protein 2 [K09048]
- CREB3L1 (101532689): cyclic AMP-responsive element-binding protein 3-like protein 1 [K09048]
- CREB3 (101532921): cyclic AMP-responsive element-binding protein 3 [K09048]
- CREB3L3 (101533371): cyclic AMP-responsive element-binding protein 3-like protein 3 [K09048]
- ATF6B (101517365): cyclic AMP-dependent transcription factor ATF-6 beta isoform X1 [K09049]
- E2F2 (101528728): transcription factor E2F2 [K09389]
- TRAF5 (101524603): TNF receptor-associated factor 5 isoform X2 [K09849]
- CXCL8 (101535726): interleukin-8 [K10030]
- CXCL12 (101532824): stromal cell-derived factor 1 isoform X1 [K10031]
- JAK1 (101535293): tyrosine-protein kinase JAK1 [K11217; EC 2.7.10.2]
- PTGS2 (101536557): prostaglandin G/H synthase 2 [K11987; EC 1.14.99.1]
- ARHGEF1 (101527019): LOW QUALITY PROTEIN: rho guanine nucleotide exchange factor 1 [K12330]
- ARHGEF11 (101523447): rho guanine nucleotide exchange factor 11 isoform X1 [K12331]
- CCL5 (101524583): C-C motif chemokine 5 [K12499]
- STING1 (101520424): stimulator of interferon genes protein [K12654]
- 101523454: C-C motif chemokine 4 [K12964]
- BAK1 (101516199): bcl-2 homologous antagonist/killer [K14021]
- 101528497: C-C motif chemokine 2 [K14624]
- AKAP13 (101522979): A-kinase anchor protein 13 [K16529]
- NFATC2 (101525829): LOW QUALITY PROTEIN: nuclear factor of activated T-cells, cytoplasmic 2 [K17332]
- NFATC3 (101536244): nuclear factor of activated T-cells, cytoplasmic 3 [K17333]
- NFATC4 (101527799): nuclear factor of activated T-cells, cytoplasmic 4 isoform X1 [K17334]
- ROCK2 (101533973): rho-associated protein kinase 2 [K17388; EC 2.7.11.39]
- E2F1 (101529862): transcription factor E2F1 [K17454]
- CGAS (101520974): cyclic GMP-AMP synthase [K17834; EC 2.7.7.86]
- PRKCB (101523439): protein kinase C beta type isoform X1 [K19662; EC 2.7.11.13]
- PRKCG (101534827): protein kinase C gamma type isoform X1 [K19663; EC 2.7.11.13]
- TAPBPL (101531295): tapasin-related protein [K28445]
